Carbohydrate-active enzymes of one genome, by CAZy family (locus or protein name [GenBank protein]).
Glycoside Hydrolases (GH) in 12 proteins; GlycosylTransferases (GT) in 16 proteins; Carbohydrate Esterases (CE) in 1 proteins; Carbohydrate-Binding Modules (CBM) in 3 proteins

GH13
  ANDSL2_01620 [XAM47670.1]
  ANDSL2_09700 (ApU) [XAM48440.1]
  ANDSL2_00580 [XAM47568.1]
GH23
  ANDSL2_13760 (SlT) [XAM48842.1]
  ANDSL2_01990 [XAM47707.1]
GH26
  ANDSL2_09010 [XAM48375.1]
GH73
  ANDSL2_01660 [XAM47674.1]
  ANDSL2_23020 [XAM49761.1]
  ANDSL2_14730 [XAM48938.1]
GH77
  ANDSL2_12230 (MalQ) [XAM48691.1]
GH171
  ANDSL2_02000 [XAM47708.1]
GT2
  ANDSL2_04110 [XAM47919.1]
  ANDSL2_13070 [XAM48775.1]
  ANDSL2_13990 (ArnC) [XAM48864.1]
GT4
  ANDSL2_10620 (Msha_2) [XAM48532.1]
  ANDSL2_01550 (Msha_1) [XAM47663.1]
GT5
  ANDSL2_09680 (GlgA) [XAM48438.1]
GT26
  ANDSL2_20500 (TarA) [XAM49514.1]
GT28
  ANDSL2_05940 (Ugtp_1) [XAM48069.1]
  ANDSL2_18700 (MurG) [XAM49335.1]
  ANDSL2_23480 (Ugtp_2) [XAM49784.1]
GT35
  ANDSL2_12250 (MalP) [XAM48693.1]
  ANDSL2_09690 (GlgP) [XAM48439.1]
GT51
  ANDSL2_12980 (MrcA) [XAM48766.1]
GT119
  ANDSL2_18710 (FtsW) [XAM49336.1]
  ANDSL2_13580 (MrdB) [XAM48825.1]
GTnc
  ANDSL2_22710 [XAM49730.1]
CE4
  ANDSL2_24190 [XAM49855.1]
CBM3
  ANDSL2_23920 [XAM49828.1]
CBM48+GH13
  ANDSL2_10280 (GlgB) [XAM48498.1]
CBM50
  ANDSL2_12430 (YneA) [XAM48711.1]

Together, these records describe Acetoanaerobium noterae DSL2.